RNA processing > mRNA silencing > miRNA pathway > pri-miRNA-DCL1 association factor (DAWDLE)
Oryza sativa ssp. indica, MapMan bin assignment (PLAZA 5.0)

Identifier: 16.9.2.2
Parent bin: RNA processing > mRNA silencing > miRNA pathway

Genes assigned to this bin (1):
- OsR498G0511284300.01
